A KEGG organism pathway
Organism: Ferroplasma acidiphilum (Prokaryotes > Archaea > Thermoplasmatota > Ferroplasma)
The steps and any description are KEGG's general ones. This genome's genes are matched to them by orthology.

Reactions:
  (R)-Methylmalonyl-CoA <=> Succinyl-CoA (R00833, EC 5.4.99.2). Catalysed by methylmalonyl-CoA mutase, N-terminal domain: FAD_0302; methylmalonyl-CoA mutase, C-terminal domain: FAD_0301.
  2-Methylcitrate => (Z)-But-2-ene-1,2,3-tricarboxylate. 2-Methylcitrate <=> (Z)-But-2-ene-1,2,3-tricarboxylate + H2O (R04424, EC 4.2.1.79). Catalysed by 2-methylcitrate dehydratase: FAD_1122.
  (Z)-But-2-ene-1,2,3-tricarboxylate <=> (2S,3R)-3-Hydroxybutane-1,2,3-tricarboxylate. (2S,3R)-3-Hydroxybutane-1,2,3-tricarboxylate <=> (Z)-But-2-ene-1,2,3-tricarboxylate + H2O (R04425, EC 4.2.1.99). Catalysed by aconitate hydratase A / 2-methylisocitrate dehydratase: FAD_0701.
  (2S,3R)-3-Hydroxybutane-1,2,3-tricarboxylate <=> Succinate. (2S,3R)-3-Hydroxybutane-1,2,3-tricarboxylate <=> Pyruvate + Succinate (R00409, EC 4.1.3.30). Catalysed by methylisocitrate lyase: FAD_1121.
  Propanoyl-CoA <=> Propionyladenylate. Propionyladenylate + CoA <=> AMP + Propanoyl-CoA (R00926, EC 6.2.1.1). Catalysed by acetyl-CoA synthetase: FAD_1022.
  Propionyladenylate <=> Propanoate. ATP + Propanoate <=> Diphosphate + Propionyladenylate (R01354, EC 6.2.1.1). Catalysed by acetyl-CoA synthetase: FAD_1022.
  Propanoate <=> Propanoyl-CoA. ATP + Propanoate + CoA <=> ADP + Orthophosphate + Propanoyl-CoA (R00920, EC 6.2.1.13). Catalysed by acetate---CoA ligase (ADP-forming): FAD_1726.
  Enzyme N6-(dihydrolipoyl)lysine => Enzyme N6-(lipoyl)lysine. Enzyme N6-(dihydrolipoyl)lysine + NAD+ <=> Enzyme N6-(lipoyl)lysine + NADH + H+ (R07618, EC 1.8.1.4). Catalysed by dihydrolipoyl dehydrogenase: FAD_1759.
  beta-Alanine <=> 3-Oxopropanoate. beta-Alanine + 2-Oxoglutarate <=> 3-Oxopropanoate + L-Glutamate (R00908, EC 2.6.1.19). Catalysed by 4-aminobutyrate aminotransferase: FAD_0070.
  Succinate <=> Succinyl-CoA. ATP + Succinate + CoA <=> ADP + Orthophosphate + Succinyl-CoA (R00405, EC 6.2.1.5). Catalysed by succinyl-CoA synthetase alpha subunit: FAD_0710; succinyl-CoA synthetase beta subunit: FAD_0709.

Name of this pathway: Propanoate metabolism - Ferroplasma acidiphilum
KEGG pathway fai00640
Class: Metabolism > Carbohydrate metabolism
